2592067.3 (emmamglass/ProbioticsAndWomensHealth): Arachidonic acid metabolism
Organism: Tsukamurella asaccharolytica
6 reactions and 3 genes.
The model file names no subsystems; reactions are grouped by the subsystem or pathway that their identifiers have in BiGG, VMH, KEGG or MetaCyc, so a group may be only a fragment of its pathway.
Gene identifiers with a prefix, such as kbs:EPA93_04525, appear to be sequence matches in KEGG and can belong to other species.

- 5,6-DHET → 5,6-EET + H2O in the cytosol. 5,6-EET hydrolase (EC 3.3.2.10), encoded by kbs:EPA93_04525 or tbh:Tbon_07320.
- 11,12-DHET → 11,12-EET + H2O in the cytosol. 11,12-EET hydrolase (EC 3.3.2.10), encoded by kbs:EPA93_04525 or tbh:Tbon_07320.
- 8,9-DHET → 8,9-EET + H2O in the cytosol. 8,9-EET hydrolase (EC 3.3.2.10), encoded by kbs:EPA93_04525 or tbh:Tbon_07320.
- 14,15-DHET → 14,15-EET + H2O in the cytosol. 14,15-EET hydrolase (EC 3.3.2.10), encoded by kbs:EPA93_04525 or tbh:Tbon_07320.
- 15(S)-HPETE + 2 GSH → 15(S)-HETE + H2O + Oxidized glutathione in the cytosol. Glutathione: 15-HPETE oxidoreductase (EC 1.11.1.9), encoded by tsm:ASU32_20650.
- 5(S)-HPETE + 2 GSH → 5-HETE + H2O + Oxidized glutathione in the cytosol. Glutathione: 5-HPETE oxidoreductase (EC 1.11.1.9), encoded by tsm:ASU32_20650.

Genes: kbs:EPA93_04525, tbh:Tbon_07320, tsm:ASU32_20650